# Valine, leucine and isoleucine biosynthesis - Serratia liquefaciens
KEGG pathway slq00290
Organism: Serratia liquefaciens (Prokaryotes > Bacteria > Enterobacteria > Serratia)
The steps and any description are KEGG's general ones. This genome's genes are matched to them by orthology.
Only part of this genome's gene assignments is listed here.
Class: Metabolism > Amino acid metabolism

Valine/isoleucine biosynthesis, pyruvate => valine / 2-oxobutanoate => isoleucine (module M00019, complete in this genome)
Step 1: Pyruvate => (S)-2-Acetolactate. (S)-2-Acetolactate + CO2 <=> 2 Pyruvate (R00226, EC 2.2.1.6). Catalysed by acetolactate synthase I/II/III large subunit: M495_03030, M495_03100, M495_16915, M495_17685, M495_20660, M495_23840; acetolactate synthase I/III small subunit: M495_03025, ilvH (M495_03105); acetolactate synthase II small subunit: ilvM (M495_23835).
Step 2: (S)-2-Acetolactate <=> 3-Hydroxy-3-methyl-2-oxobutanoic acid (R05071, EC 1.1.1.86). Catalysed by ketol-acid reductoisomerase: M495_23805.
Step 3: 3-Hydroxy-3-methyl-2-oxobutanoic acid <=> (R)-2,3-Dihydroxy-3-methylbutanoate. (R)-2,3-Dihydroxy-3-methylbutanoate + NADP+ <=> 3-Hydroxy-3-methyl-2-oxobutanoic acid + NADPH + H+ (R04440, EC 1.1.1.86). Catalysed by ketol-acid reductoisomerase: M495_23805.
* Alternative to steps 2-3: (S)-2-Acetolactate => (R)-2,3-Dihydroxy-3-methylbutanoate. (R)-2,3-Dihydroxy-3-methylbutanoate + NADP+ <=> (S)-2-Acetolactate + NADPH + H+ (R04439, EC 1.1.1.86). Catalysed by ketol-acid reductoisomerase: M495_23805.
Step 4: (R)-2,3-Dihydroxy-3-methylbutanoate => 3-Methyl-2-oxobutanoic acid. (R)-2,3-Dihydroxy-3-methylbutanoate <=> 3-Methyl-2-oxobutanoic acid + H2O (R04441, EC 4.2.1.9). Catalysed by dihydroxy-acid dehydratase: M495_02895, M495_23825.
Step 5: 3-Methyl-2-oxobutanoic acid => L-Valine. L-Valine + 2-Oxoglutarate <=> 3-Methyl-2-oxobutanoic acid + L-Glutamate (R01214, EC 2.6.1.42). Catalysed by branched-chain amino acid aminotransferase: M495_23830.
Step 6: New starting compound: 2-Oxobutanoate => (S)-2-Aceto-2-hydroxybutanoate. Pyruvate + 2-Oxobutanoate <=> (S)-2-Aceto-2-hydroxybutanoate + CO2 (R08648, EC 2.2.1.6). Catalysed by acetolactate synthase I/II/III large subunit: M495_03030, M495_03100, M495_16915, M495_17685, M495_20660, M495_23840; acetolactate synthase I/III small subunit: M495_03025, ilvH; acetolactate synthase II small subunit: ilvM.
Step 7: (S)-2-Aceto-2-hydroxybutanoate <=> (R)-3-Hydroxy-3-methyl-2-oxopentanoate (R05069, EC 1.1.1.86). Catalysed by ketol-acid reductoisomerase: M495_23805.
Step 8: (R)-3-Hydroxy-3-methyl-2-oxopentanoate <=> (R)-2,3-Dihydroxy-3-methylpentanoate. (R)-2,3-Dihydroxy-3-methylpentanoate + NADP+ <=> (R)-3-Hydroxy-3-methyl-2-oxopentanoate + NADPH + H+ (R05068, EC 1.1.1.86). Catalysed by ketol-acid reductoisomerase: M495_23805.
Step 9: (R)-2,3-Dihydroxy-3-methylpentanoate => (S)-3-Methyl-2-oxopentanoic acid. (R)-2,3-Dihydroxy-3-methylpentanoate <=> (S)-3-Methyl-2-oxopentanoic acid + H2O (R05070, EC 4.2.1.9). Catalysed by dihydroxy-acid dehydratase: M495_02895, M495_23825.
Step 10: (S)-3-Methyl-2-oxopentanoic acid => L-Isoleucine. L-Isoleucine + 2-Oxoglutarate <=> (S)-3-Methyl-2-oxopentanoic acid + L-Glutamate (R02199, EC 2.6.1.42). Catalysed by branched-chain amino acid aminotransferase: M495_23830.

Leucine biosynthesis, 2-oxoisovalerate => 2-oxoisocaproate (module M00432, complete in this genome)
Step 1: 3-Methyl-2-oxobutanoic acid + Acetyl-CoA => alpha-Isopropylmalate. alpha-Isopropylmalate + CoA <=> Acetyl-CoA + 3-Methyl-2-oxobutanoic acid + H2O (R01213, EC 2.3.3.13). Catalysed by 2-isopropylmalate synthase: M495_03085, M495_09010.
Step 2: alpha-Isopropylmalate <=> (2R,3S)-3-Isopropylmalate. alpha-Isopropylmalate <=> 2-Isopropylmaleate + H2O (R03968, EC 4.2.1.33). Catalysed by 3-isopropylmalate/(R)-2-methylmalate dehydratase large subunit: M495_03075; 3-isopropylmalate/(R)-2-methylmalate dehydratase small subunit: leuD (M495_03070). Then: (2R,3S)-3-Isopropylmalate <=> 2-Isopropylmaleate + H2O (R04001, EC 4.2.1.33). Catalysed by 3-isopropylmalate/(R)-2-methylmalate dehydratase large subunit: M495_03075; 3-isopropylmalate/(R)-2-methylmalate dehydratase small subunit: leuD.
Step 3: (2R,3S)-3-Isopropylmalate => 4-Methyl-2-oxopentanoate. (2R,3S)-3-Isopropylmalate + NAD+ <=> (2S)-2-Isopropyl-3-oxosuccinate + NADH + H+ (R04426, EC 1.1.1.85). Catalysed by 3-isopropylmalate dehydrogenase: M495_03080. Then: 4-Methyl-2-oxopentanoate + CO2 <=> (2S)-2-Isopropyl-3-oxosuccinate (R01652). Non-enzymatic.

Isoleucine biosynthesis, pyruvate => 2-oxobutanoate (module M00535, partly present)
Step 1: Pyruvate => (R)-2-Methylmalate. Reaction R07399.
Step 2: (R)-2-Methylmalate => 2-Methylmaleate. (R)-2-Methylmalate <=> 2-Methylmaleate + H2O (R03896, EC 4.2.1.35). Catalysed by 3-isopropylmalate/(R)-2-methylmalate dehydratase large subunit: M495_03075; 3-isopropylmalate/(R)-2-methylmalate dehydratase small subunit: leuD.
Step 3: 2-Methylmaleate => D-erythro-3-Methylmalate. 2-Methylmaleate + H2O <=> D-erythro-3-Methylmalate (R03898, EC 4.2.1.35). Catalysed by 3-isopropylmalate/(R)-2-methylmalate dehydratase large subunit: M495_03075; 3-isopropylmalate/(R)-2-methylmalate dehydratase small subunit: leuD.
Step 4: D-erythro-3-Methylmalate => 2-Oxobutanoate. 2-Oxobutanoate + CO2 + NADH + H+ <=> D-erythro-3-Methylmalate + NAD+ (R00994, EC 1.1.1.85). Catalysed by 3-isopropylmalate dehydrogenase: M495_03080.

Further reactions
* L-Threonine => 2-Oxobutanoate. L-Threonine <=> 2-Oxobutanoate + Ammonia (R00996, EC 4.3.1.19). Catalysed by threonine dehydratase: M495_00035, M495_07745, M495_23820.
* 3-Methyl-2-oxobutanoic acid <=> L-Valine. L-Valine + Pyruvate <=> 3-Methyl-2-oxobutanoic acid + L-Alanine (R01215, EC 2.6.1.66). Catalysed by valine--pyruvate aminotransferase: avtA (M495_00100); alanine-synthesizing transaminase: M495_17010.
* L-Leucine <=> 4-Methyl-2-oxopentanoate. L-Leucine + 2-Oxoglutarate <=> 4-Methyl-2-oxopentanoate + L-Glutamate (R01090, EC 2.6.1.42). Catalysed by branched-chain amino acid aminotransferase: M495_23830.

Modules complete in this genome
* Valine/isoleucine biosynthesis, pyruvate => valine / 2-oxobutanoate => isoleucine (M00019)
* Isoleucine biosynthesis, threonine => 2-oxobutanoate => isoleucine (M00570)
* Leucine biosynthesis, 2-oxoisovalerate => 2-oxoisocaproate (M00432)
